Hormone signaling - Nomascus leucogenys (northern white-cheeked gibbon)
KEGG pathway nle04081
Organism: Nomascus leucogenys (northern white-cheeked gibbon) (Eukaryotes > Animals > Mammals > Primates)
Derived from the reference map by orthology, which does not show that the pathway is active here.
Class: Environmental Information Processing > Signaling molecules and interaction

Interactions and regulation (reference wiring, genes placed by orthology):
- TRH activates TRHR.
- TRHR activates GNAQ group (GNAQ, GNA11, GNA14, GNA15, GNB1, GNB2, GNB3, GNB4, GNB5, GNG2, GNG3, GNG4, GNG5, GNG7, GNG8, GNG10, GNG11, GNG12, GNG14, GNG13, GNGT1, GNGT2, 100586578 [GNG5], 115834702 [GNG10], 115834220 [GNG13]).
- GNAQ group activates PLCB1 group (PLCB1, PLCB4, PLCB3, PLCB2).
- NPPA activates NPR1 and NPR3.
- NPR1 activates 3',5'-Cyclic GMP.
- 3',5'-Cyclic GMP activates PRKG1/PRKG2.
- NPR3 activates GNAI3 group (GNAI3, GNAI2, GNAI1, GNAO1, GNB1, GNB2, GNB3, GNB4, GNB5, GNG2, GNG3, GNG4, GNG5, GNG7, GNG8, GNG10, GNG11, GNG12, GNG14, GNG13, GNGT1, GNGT2, 100586578 [GNG5], 115834702 [GNG10], 115834220 [GNG13]).
- GNAI3 group inhibits ADCY1 group (ADCY1, ADCY2, ADCY3, ADCY4, ADCY5, ADCY6, ADCY7, ADCY8, ADCY9).
- ADCY1 group activates 3',5'-Cyclic AMP.
- 3',5'-Cyclic AMP activates PRKACA/PRKACB/PRKACG.
- Urodilatin activates NPR3 and NPR1.
- GHRH activates GHRHR.
- GHRHR activates GNAS group (GNAS, GNB1, GNB2, GNB3, GNB4, GNB5, GNG2, GNG3, GNG4, GNG5, GNG7, GNG8, GNG10, GNG11, GNG12, GNG14, GNG13, GNGT1, GNGT2, 115830355 [GNAS], 100586578 [GNG5], 115834702 [GNG10], 115834220 [GNG13]).
- GNAS group activates ADCY1 group.
- SST activates SSTR1 group (SSTR1, SSTR2, SSTR3, SSTR4, SSTR5, 100605186 [SSTR2]).
- SSTR1 group activates GNAI3 group.
- GNRH1/100594202 [GNRH] activates GNRHR.
- GNRHR activates GNAQ group and GNAS group.
- CRH group (CRH, UCN, UCN2, UCN3, 100606857 [UCN2_3]) activates CRHR1/CRHR2.
- CRHR1/CRHR2 activates GNAQ group, GNAI3 group and GNAS group.
- NPPB activates NPR1 and NPR3.
- NPPC activates NPR2 and NPR3.
- NPR2 activates 3',5'-Cyclic GMP.
- L-Noradrenaline/L-Adrenaline activates ADRA1A/ADRA1B/ADRA1D, ADRA2A/ADRA2B/ADRA2C and ADRB1/ADRB2/ADRB3.
- ADRB1/ADRB2/ADRB3 activates GNAS group and GNAI3 group.
- ADRA2A/ADRA2B/ADRA2C activates GNAI3 group.
- ADRA1A/ADRA1B/ADRA1D activates GNAQ group.
- HCRT activates HCRTR1/HCRTR2.
- HCRTR1/HCRTR2 activates GNAQ group and GNAS group.
- PRLH activates PRLHR.
- PRLHR activates GNAQ group and GNAI3 group.
- AGT activates AGTR1 and AGTR2.
- AGTR2 activates GNAI3 group.
- GNAI3 group activates NOS1.
- AGTR1 activates GNAQ group.
- HAMP inhibits SLC40A1.
- Dopamine activates DRD1/DRD5, DRD2/DRD3/DRD4 and the complex of DRD1 + DRD2.
- DRD2/DRD3/DRD4 activates GNAI3 group.
- DRD1/DRD5 activates GNAS group.
- DRD1 activates GNAQ group.
- DRD1 binds DRD2.
- PMCH activates MCHR1/MCHR2.
- MCHR1/MCHR2 activates GNAQ group and GNAI3 group.
- OXT activates OXTR.
- OXTR activates GNAQ group.
- AVP activates AVPR1A/AVPR1B and AVPR2.
- AVPR2 activates GNAQ group.
- AVPR1A/AVPR1B activates GNAS group.
- IGF1/IGF2 activates IGF1R.
- IGF1R activates IRS1/IRS2/IRS4.
- IRS1/IRS2/IRS4 activates PIK3CD group (PIK3CD, PIK3CB, PIK3CA, PIK3R3, PIK3R2, PIK3R1).
- INS activates INSR.
- INSR activates IRS1/IRS2/IRS4.
- GCG activates GCGR.
- GCGR activates GNAS group and GNAQ group.
- PENK/PDYN activates OPRD1 group (OPRD1, OPRK1, OPRM1, OPRL1).
- OPRD1 group activates GNAQ group and GNAI3 group.
- TSHB/CGA activates TSHR.
- TSHR activates GNAS group and GNAQ group.
- 100579700 [GH] group (100579700 [GH], 100580921 [GH], 100582356 [GH], 100585742 [GH], 115830369 [GH], 115830462 [GH]) activates GHR.
- GHR activates JAK2.
- JAK2 activates 100602815 [STAT5A]/100602489 [STAT5B].
- beta-Endorphin activates OPRD1 group.
- IAPP activates CALCR group (CALCR, RAMP1, RAMP2, RAMP3).
- CALCR group activates GNAS group.
- EPO activates EPOR.
- EPOR activates JAK2.
- GHRL activates GHSR.
- GHSR activates GNAS group and GNAQ group.
- FSHB/CGA activates FSHR.
- FSHR activates GNAS group.
- 3',5'-Cyclic AMP activates RAPGEF3/RAPGEF4.
- LHB/CGA activates LHCGR.
- LHCGR activates GNAS group and GNAQ group.
- alpha-Melanotropin/beta-Melanotropin/gamma-Melanotropin activates MC2R group (MC2R, MC3R, MC4R, MC5R).
- MC2R group activates GNAS group, GNAI3 group and GNAQ group.
- Corticotropin activates MC2R group.
- GAST activates CCKBR.
- CCKBR activates GNAQ group and GNA12 group (GNA12, GNA13, GNB1, GNB2, GNB3, GNB4, GNB5, GNG2, GNG3, GNG4, GNG5, GNG7, GNG8, GNG10, GNG11, GNG12, GNG14, GNG13, GNGT1, GNGT2, 100586578 [GNG5], 115834702 [GNG10], 115834220 [GNG13]).
- GNA12 group activates RHOA.
- GUCA2A/GUCA2B activates GUCY2C.
- GUCY2C activates 3',5'-Cyclic GMP.
- CCK activates CCKAR/CCKBR.
- CCKAR/CCKBR activates GNAQ group and GNA12 group.
- GIP activates GIPR.
- GIPR activates GNAS group.
- PRL activates PRLR.
- PRLR activates JAK2.
- JAK2 activates STAT3/100602815 [STAT5A]/100602489 [STAT5B].
- Triiodothyronine activates THRA/THRB.
- VIP activates VIPR1/VIPR2.
- VIPR1/VIPR2 activates GNAS group, GNAI3 group and GNAQ group.
- Glucagon-like peptide 1 activates GLP1R.
- GLP1R activates GNAS group and GNAQ group.
- CALCA/100594283 [CALC] activates CALCR.
- CALCR activates GNAS group, GNAI3 group and GNAQ group.
- Triiodothyronine activates ITGAV/ITGB3.
- ITGAV/ITGB3 activates PLCB1 group and SRC.
- Thyroxine activates ITGAV/ITGB3.
- Calcitonin gene-related peptide 1/Calcitonin gene-related peptide 2 activates CALCR.
- MLN activates MLNR.
- AMH activates AMHR2.
- AMHR2 activates SMAD1/SMAD5/SMAD9.
- AMHR2 binds ACVR1/BMPR1A/BMPR1B.
- SMAD1/SMAD5/SMAD9 activates SMAD4.
- Estradiol-17beta activates ESR1/ESR2 and GPER1.
- GPER1 activates GNAS group.
- ESR1/ESR2 activates SRC.
- SRC activates PIK3CD group.
- PTH activates PTH1R.
- PTH1R activates GNAQ group and GNAS group.
- PTHLH activates PTH1R.
- ADIPOQ activates ADIPOR1/ADIPOR2.
- ADIPOR1/ADIPOR2 activates APPL1.
- APPL1 activates STK11.
- LEP activates LEPR.
- LEPR activates JAK2.
- THPO activates MPL.
- MPL activates JAK2.

Genes:
- PIK3CD (100580872): phosphatidylinositol 4,5-bisphosphate 3-kinase catalytic subunit delta isoform isoform X1 [K00922; EC 2.7.1.153]
- PIK3CB (100584384): phosphatidylinositol 4,5-bisphosphate 3-kinase catalytic subunit beta isoform isoform X1 [K00922; EC 2.7.1.153]
- PIK3CA (100588218): phosphatidylinositol 4,5-bisphosphate 3-kinase catalytic subunit alpha isoform [K00922; EC 2.7.1.153]
- DIO1 (100586423): type I iodothyronine deiodinase isoform X2 [K01562; EC 1.21.99.4]
- PIK3R3 (100591270): phosphatidylinositol 3-kinase regulatory subunit gamma isoform X1 [K02649]
- PIK3R2 (100599301): phosphatidylinositol 3-kinase regulatory subunit beta [K02649]
- PIK3R1 (100605788): phosphatidylinositol 3-kinase regulatory subunit alpha isoform X1 [K02649]
- ADRA1A (100584192): alpha-1A adrenergic receptor isoform X1 [K04135]
- ADRA1B (100601962): alpha-1B adrenergic receptor [K04136]
- ADRA1D (100600693): alpha-1D adrenergic receptor [K04137]
- ADRA2A (100586093): alpha-2A adrenergic receptor [K04138]
- ADRA2B (100599451): alpha-2B adrenergic receptor [K04139]
- ADRA2C (100591173): alpha-2C adrenergic receptor [K04140]
- ADRB1 (100606030): beta-1 adrenergic receptor [K04141]
- ADRB2 (100589389): beta-2 adrenergic receptor [K04142]
- ADRB3 (100596541): beta-3 adrenergic receptor [K04143]
- DRD1 (100582870): D(1A) dopamine receptor [K04144]
- DRD2 (100589985): D(2) dopamine receptor isoform X1 [K04145]
- DRD3 (100594342): D(3) dopamine receptor isoform X1 [K04146]
- DRD4 (100605969): D(4) dopamine receptor [K04147]
- AGTR1 (100603931): type-1 angiotensin II receptor isoform X3 [K04166]
- AGTR2 (100605755): type-2 angiotensin II receptor [K04167]
- CCKAR (100595241): cholecystokinin receptor type A [K04194]
- CCKBR (100595663): gastrin\/cholecystokinin type B receptor isoform X2 [K04195]
- MC2R (100579327): adrenocorticotropic hormone receptor [K04200]
- MC3R (100606144): melanocortin receptor 3 [K04201]
- MC4R (100594461): melanocortin receptor 4 [K04202]
- MC5R (100607768): LOW QUALITY PROTEIN: melanocortin receptor 5 [K04203]
- OPRD1 (100588863): delta-type opioid receptor [K04213]
- OPRK1 (100587333): kappa-type opioid receptor isoform X1 [K04214]
- OPRM1 (100585188): mu-type opioid receptor isoform X5 [K04215]
- OPRL1 (100582688): nociceptin receptor [K04216]
- SSTR1 (100604099): somatostatin receptor type 1 [K04217]
- 100605186: somatostatin receptor type 2 [K04218]
- SSTR2 (115838369): somatostatin receptor type 2 [K04218]
- SSTR3 (100597646): somatostatin receptor type 3 [K04219]
- SSTR4 (100599799): somatostatin receptor type 4 [K04220]
- SSTR5 (100595173): somatostatin receptor type 5 [K04221]
- AVPR1A (100585170): vasopressin V1a receptor [K04226]
- AVPR1B (100604248): vasopressin V1b receptor [K04227]
- AVPR2 (100595937): vasopressin V2 receptor [K04228]
- OXTR (100592090): oxytocin receptor [K04229]
- HCRTR1 (100587464): orexin receptor type 1 isoform X1 [K04238]
- HCRTR2 (100603910): orexin receptor type 2 isoform X1 [K04239]
- GPER1 (105738901): G-protein coupled estrogen receptor 1 [K04246]
- FSHR (100583919): follicle-stimulating hormone receptor isoform X1 [K04247]
- LHCGR (100583593): lutropin-choriogonadotropic hormone receptor [K04248]
- TSHR (100607314): thyrotropin receptor isoform X3 [K04249]
- GNRHR (100589627): gonadotropin-releasing hormone receptor [K04280]
- TRHR (100584870): thyrotropin-releasing hormone receptor [K04282]
- GHSR (100607753): growth hormone secretagogue receptor type 1 [K04284]
- PRLHR (100590564): prolactin-releasing peptide receptor [K04314]
- MCHR1 (100593098): melanin-concentrating hormone receptor 1 [K04320]
- PRKACA (100579779): cAMP-dependent protein kinase catalytic subunit alpha [K04345; EC 2.7.11.11]
- PRKACB (100583577): cAMP-dependent protein kinase catalytic subunit beta isoform X8 [K04345; EC 2.7.11.11]
- PRKACG (100607741): LOW QUALITY PROTEIN: cAMP-dependent protein kinase catalytic subunit gamma [K04345; EC 2.7.11.11]
- GNA12 (100591916): guanine nucleotide-binding protein subunit alpha-12 [K04346]
- GNG12 (100584569): guanine nucleotide-binding protein G(I)/G(S)/G(O) subunit gamma-12 [K04347]
- GNG14 (115836971): LOW QUALITY PROTEIN: putative guanine nucleotide-binding protein G(I)/G(S)/G(O) subunit gamma-14 [K04347]
- RAPGEF4 (100602878): rap guanine nucleotide exchange factor 4 isoform X1 [K04351]
- JAK2 (100588880): tyrosine-protein kinase JAK2 isoform X1 [K04447; EC 2.7.10.2]
- SMAD4 (100599586): mothers against decapentaplegic homolog 4 isoform X1 [K04501]
- RHOA (100607291): transforming protein RhoA [K04513]
- INS (100586809): insulin isoform X2 [K04526]
- INSR (100597533): insulin receptor isoform X1 [K04527; EC 2.7.10.1]
- GNAO1 (100599912): guanine nucleotide-binding protein G(o) subunit alpha isoform X1 [K04534]
- GNB1 (100583137): guanine nucleotide-binding protein G(I)/G(S)/G(T) subunit beta-1 [K04536]
- GNB2 (100590367): guanine nucleotide-binding protein G(I)/G(S)/G(T) subunit beta-2 isoform X1 [K04537]
- GNB4 (100589215): guanine nucleotide-binding protein subunit beta-4 [K04538]
- GNB5 (100594371): guanine nucleotide-binding protein subunit beta-5 isoform X1 [K04539]
- GNG3 (100579986): guanine nucleotide-binding protein G(I)/G(S)/G(O) subunit gamma-3 [K04540]
- GNG4 (100591313): guanine nucleotide-binding protein G(I)/G(S)/G(O) subunit gamma-4 [K04541]
- 100586578: guanine nucleotide-binding protein G(I)/G(S)/G(O) subunit gamma-5 [K04542]
- GNG5 (115837666): guanine nucleotide-binding protein G(I)/G(S)/G(O) subunit gamma-5 [K04542]
- GNG7 (115830866): guanine nucleotide-binding protein G(I)/G(S)/G(O) subunit gamma-7 [K04543]
- GNG8 (115833531): guanine nucleotide-binding protein G(I)/G(S)/G(O) subunit gamma-8 [K04544]
- GNG10 (100581702): guanine nucleotide-binding protein G(I)/G(S)/G(O) subunit gamma-10 [K04545]
- 115834702: guanine nucleotide-binding protein G(I)/G(S)/G(O) subunit gamma-10-like [K04545]
- GNG11 (100593358): guanine nucleotide-binding protein G(I)/G(S)/G(O) subunit gamma-11 [K04546]
- GNG13 (115831194): guanine nucleotide-binding protein G(I)/G(S)/G(O) subunit gamma-13 [K04547]
- 115834220: guanine nucleotide-binding protein G(I)/G(S)/G(O) subunit gamma-13 [K04547]
- GNGT1 (100592009): guanine nucleotide-binding protein G(T) subunit gamma-T1 [K04548]
- GNGT2 (115833576): guanine nucleotide-binding protein G(I)/G(S)/G(O) subunit gamma-T2 [K04549]
- CALCR (100584624): calcitonin receptor isoform X1 [K04576]
- CRHR1 (100602096): corticotropin-releasing factor receptor 1 isoform X1 [K04578]
- CRHR2 (100602303): corticotropin-releasing factor receptor 2 isoform X2 [K04579]
- GIPR (100597836): gastric inhibitory polypeptide receptor isoform X1 [K04580]
- GLP1R (100606604): glucagon-like peptide 1 receptor [K04581]
- GCGR (100597318): glucagon receptor [K04583]
- GHRHR (100605240): growth hormone-releasing hormone receptor isoform X1 [K04584]
- PTH1R (100583442): parathyroid hormone/parathyroid hormone-related peptide receptor isoform X1 [K04585]
- VIPR1 (100603830): vasoactive intestinal polypeptide receptor 1 isoform X1 [K04589]
- VIPR2 (100579702): vasoactive intestinal polypeptide receptor 2 isoform X1 [K04590]
- GNAI3 (100583621): guanine nucleotide-binding protein G(i) subunit alpha [K04630]
- GNAI2 (100588993): guanine nucleotide-binding protein G(i) subunit alpha-2 isoform X1 [K04630]
- GNAI1 (100604896): guanine nucleotide-binding protein G(i) subunit alpha-1 isoform X2 [K04630]
- GNAS (101176289): guanine nucleotide-binding protein G(s) subunit alpha isoform X7 [K04632]
- 115830355: neuroendocrine secretory protein 55 [K04632]
- GNAQ (100594473): guanine nucleotide-binding protein G(q) subunit alpha [K04634]
- GNA11 (100584446): guanine nucleotide-binding protein subunit alpha-11 [K04635]
- GNA14 (100593779): guanine nucleotide-binding protein subunit alpha-14 [K04636]
- GNA15 (100585103): guanine nucleotide-binding protein subunit alpha-15 [K04637]
- GNA13 (100589821): guanine nucleotide-binding protein subunit alpha-13 [K04639]
- AMH (100606390): anti-mullerian hormone [K04665]
- AMHR2 (100585399): anti-Muellerian hormone type-2 receptor isoform X1 [K04672; EC 2.7.11.30]
- BMPR1A (100583682): bone morphogenetic protein receptor type-1A isoform X1 [K04673; EC 2.7.11.30]
- ACVR1 (100594249): activin receptor type-1 [K04675; EC 2.7.11.30]
- SMAD1 (100606054): mothers against decapentaplegic homolog 1 [K04676]
- STAT3 (100598877): signal transducer and activator of transcription 3 isoform X1 [K04692]
- MCHR2 (100606958): melanin-concentrating hormone receptor 2 [K05054]
- LEPR (100602850): leptin receptor isoform X3 [K05062]
- EPOR (100593505): erythropoietin receptor [K05079]
- GHR (100600868): growth hormone receptor [K05080]
- PRLR (100588784): prolactin receptor [K05081]
- MPL (100588029): thrombopoietin receptor isoform X1 [K05082]
- IGF1R (100593288): insulin-like growth factor 1 receptor isoform X1 [K05087; EC 2.7.10.1]
- CCK (100585870): cholecystokinin [K05226]
- POMC (100594270): proopiomelanocortin [K05228]
- PMCH (100594614): pro-melanin-concentrating hormone [K05229]
- SST (100603019): somatostatin [K05237]
- AVP (100607090): vasopressin-neurophysin 2-copeptin [K05242]
- OXT (100606745): oxytocin-neurophysin 1 [K05243]
- HCRT (100597961): hypocretin (orexin) neuropeptide [K05246]
- FSHB (100599170): follitropin subunit beta [K05250]
- TSHB (100593224): thyrotropin subunit beta [K05251]
- GNRH1 (100579184): gonadotropin-releasing hormone [K05252]
- 100594202: gonadotropin-releasing hormone [K05252]
- TRH (100592996): thyrotropin-releasing hormone [K05253]
- GHRL (100601952): ghrelin [K05254]
- CRH (100593151): corticotropin-releasing hormone [K05256]
- UCN2 (100593622): urocortin 2/3 [K05257]
- 100606857: urocortin 2/3 [K05257]
- UCN3 (115836652): urocortin 2/3 [K05257]
- GIP (100583241): gastric inhibitory polypeptide [K05258]
- GCG (100605887): glucagon [K05259]
- GHRH (100601083): growth hormone-releasing hormone [K05260]
- PTH (100603580): parathyroid hormone isoform X2 [K05261]
- VIP (100581980): vasoactive intestinal peptide [K05264]
- MLN (100586922): motilin [K05265]
- MLNR (100592454): motilin receptor [K05266]
- PRLH (115832382): prolactin-releasing peptide [K05269]
- LEP (100590604): leptin isoform X1 [K05424]
- EPO (100607433): erythropoietin isoform X1 [K05437]
- 100579700: growth hormone [K05438]
- 100580921: growth hormone [K05438]
- 100582356: growth hormone [K05438]
- 100585742: growth hormone [K05438]
- 115830369: growth hormone [K05438]
- 115830462: growth hormone [K05438]
- PRL (100596407): prolactin [K05439]
- IGF1 (100595306): insulin-like growth factor I isoform X3 [K05459]
- THRA (105737897): thyroid hormone receptor alpha [K05547]
- SRC (100602214): proto-oncogene tyrosine-protein kinase Src isoform X1 [K05704; EC 2.7.10.2]
- DRD5 (100605841): D(1B) dopamine receptor [K05840]
- PLCB1 (100597115): 1-phosphatidylinositol 4,5-bisphosphate phosphodiesterase beta-1 isoform X1 [K05858; EC 3.1.4.11]
- PLCB4 (100600507): 1-phosphatidylinositol 4,5-bisphosphate phosphodiesterase beta-4 isoform X3 [K05858; EC 3.1.4.11]
- PLCB3 (100600865): 1-phosphatidylinositol 4,5-bisphosphate phosphodiesterase beta-3 [K05858; EC 3.1.4.11]
- PLCB2 (100606558): 1-phosphatidylinositol 4,5-bisphosphate phosphodiesterase beta-2 isoform X1 [K05858; EC 3.1.4.11]
- ITGAV (100604485): integrin alpha-V isoform X1 [K06487]
- ITGB3 (100593791): integrin beta-3 [K06493]
- THPO (100582097): thrombopoietin [K06854]
- IRS2 (100583956): insulin receptor substrate 2 [K07187]
- ADIPOQ (100599297): adiponectin [K07296]
- ADIPOR1 (100596078): adiponectin receptor protein 1 [K07297]
- ADIPOR2 (100598273): adiponectin receptor protein 2 isoform X1 [K07297]
- STK11 (100602473): serine/threonine-protein kinase STK11 isoform X1 [K07298; EC 2.7.11.1]
- PRKG1 (100597697): cGMP-dependent protein kinase 1 isoform X1 [K07376; EC 2.7.11.12]
- GNB3 (100596905): guanine nucleotide-binding protein G(I)/G(S)/G(T) subunit beta-3 [K07825]
- GNG2 (100579945): guanine nucleotide-binding protein G(I)/G(S)/G(O) subunit gamma-2 [K07826]
- RAPGEF3 (100592347): rap guanine nucleotide exchange factor 3 isoform X1 [K08014]
- IAPP (100585727): islet amyloid polypeptide [K08039]
- ADCY1 (100595636): adenylate cyclase type 1 [K08041; EC 4.6.1.1]
- ADCY2 (100600367): adenylate cyclase type 2 [K08042; EC 4.6.1.1]
- ADCY3 (100586735): adenylate cyclase type 3 isoform X2 [K08043; EC 4.6.1.1]
- ADCY4 (100603282): adenylate cyclase type 4 isoform X1 [K08044; EC 4.6.1.1]
- ADCY5 (100580455): adenylate cyclase type 5 isoform X1 [K08045; EC 4.6.1.1]
- ADCY6 (100589304): adenylate cyclase type 6 [K08046; EC 4.6.1.1]
- ADCY7 (100587036): adenylate cyclase type 7 [K08047; EC 4.6.1.1]
- ADCY8 (100592592): adenylate cyclase type 8 isoform X1 [K08048; EC 4.6.1.1]
- ADCY9 (100599484): adenylate cyclase type 9 isoform X1 [K08049; EC 4.6.1.1]
- SLC16A10 (100582991): monocarboxylate transporter 10 [K08187]
- SLC16A2 (100604003): monocarboxylate transporter 8 [K08231]
- THRB (100595104): thyroid hormone receptor beta isoform X2 [K08362]
- RAMP1 (100591596): receptor activity-modifying protein 1 [K08447]
- RAMP2 (100604529): receptor activity-modifying protein 2 isoform X1 [K08448]
- RAMP3 (100602752): receptor activity-modifying protein 3 [K08449]
- LHB (115836978): lutropin subunit beta [K08521]
- CGA (100582786): glycoprotein hormones alpha chain [K08522]
- ESR1 (100580202): estrogen receptor isoform X2 [K08550]
- ESR2 (100595169): estrogen receptor beta isoform X1 [K08551]
- APPL1 (100599415): DCC-interacting protein 13 alpha [K08733]
- SLCO1C1 (100583723): solute carrier organic anion transporter family member 1C1 isoform X1 [K08747]
- AGT (100605443): angiotensinogen [K09821]
- 100602815: signal transducer and activator of transcription 5A isoform X1 [K11223]
- 100602489: signal transducer and activator of transcription 5B isoform X1 [K11224]
- GUCY2C (100594944): heat-stable enterotoxin receptor [K12320; EC 4.6.1.2]
- NPR1 (100601694): atrial natriuretic peptide receptor 1 isoform X1 [K12323; EC 4.6.1.2]
- NPR2 (100595720): atrial natriuretic peptide receptor 2 isoform X1 [K12324; EC 4.6.1.2]
- NPR3 (100583106): atrial natriuretic peptide clearance receptor [K12325]
- 100594283: calcitonin gene-related peptide 2 [K12332]
- CALCA (100601735): calcitonin gene-related peptide 1 isoform X3 [K12332]
- NPPA (100597587): natriuretic peptides A [K12334]
- NPPB (100607283): natriuretic peptides B [K12335]
- NPPC (100605267): C-type natriuretic peptide [K12336]
- NOS1 (100597250): nitric oxide synthase, brain isoform X1 [K13240; EC 1.14.13.39]
- BMPR1B (100595681): bone morphogenetic protein receptor type-1B isoform X1 [K13578; EC 2.7.11.30]
- GAST (100591057): gastrin [K13768]
- IGF2 (100585821): insulin-like growth factor II isoform X2 [K13769]
- SLC40A1 (100588979): solute carrier family 40 member 1 [K14685]
- HEPHL1 (100593026): hephaestin-like protein 1 [K14735; EC 1.16.3.1]
- HEPH (100597576): hephaestin isoform X1 [K14735; EC 1.16.3.1]
- PDYN (100593037): proenkephalin-B [K15840]
- IRS1 (100607873): insulin receptor substrate 1 [K16172]
- SMAD5 (100580616): mothers against decapentaplegic homolog 5 [K16790]
- SMAD9 (100582738): mothers against decapentaplegic homolog 9 [K16791]
- IRS4 (100588594): insulin receptor substrate 4 [K17446]
- DIO2 (100606409): type II iodothyronine deiodinase isoform X1 [K17904; EC 1.21.99.4]
- PENK (100601319): proenkephalin-A isoform X1 [K18832]
- PRKG2 (100584834): cGMP-dependent protein kinase 2 isoform X1 [K19477; EC 2.7.11.12]
- PTHLH (100605550): parathyroid hormone-related protein isoform X1 [K22608]
- HAMP (100598994): hepcidin [K23106]
- UCN (100607036): urocortin [K23142]
- GUCA2A (100579416): guanylate cyclase activator 2 [K25556]
- GUCA2B (100588644): guanylate cyclase activator 2 [K25556]
